One subsystem of EMBL GEMs Bacillus anthracis str Sterne, a genome-scale metabolic model of Bacillus anthracis str Sterne: 4 reactions and 3 genes.
The model file names no subsystems; reactions are grouped by the subsystem or pathway that their identifiers have in BiGG, VMH, KEGG or MetaCyc, so a group may be only a fragment of its pathway.

1. Nicotinamide ribonucleotide phosphohydrolase, EC 3.1.3.5
   H2O + NMN => Phosphate + N Ribosylnicotinamide C11H15N2O5  (cytosol)
   Genes: YP_031087.1

2. Purine nucleoside phosphorylase, EC 2.4.2.1
   Phosphate + N Ribosylnicotinamide C11H15N2O5 <=> H+ + Nicotinamide + Alpha-D-Ribose 1-phosphate  (cytosol)
   Genes: YP_027641.1 or YP_030246.1

3. Nucleotide phosphatase, EC 2.4.2.1
   H+ + Nicotinate + Alpha-D-Ribose 1-phosphate => Phosphate + Nicotinate D-ribonucleoside  (cytosol)

4. Nicotinate D-ribonucleotide synthase (ATP), EC 2.7.1.173
   ATP + Nicotinate D-ribonucleoside => ADP + H+ + Nicotinate D-ribonucleotide  (cytosol)
   Genes: YP_031087.1

Subsystem: NAD Metabolism